MapMan bin: Vesicle trafficking > post-Golgi trafficking > clathrin coated vesicle (CCV) machinery > clathrin triskelion structure > light chain
Species: Spirodela polyrhiza
Database: MapMan bin assignment (PLAZA 5.0)
Identifier: 22.3.1.1.2
Parent bin: Vesicle trafficking > post-Golgi trafficking > clathrin coated vesicle (CCV) machinery > clathrin triskelion structure

Genes assigned to this bin (2):
- Spipo11G0052000
- Spipo16G0034200
